D-glucarate degradation in Halovibrio variabilis

Class: Carbohydrate acid metabolism. Proteins placed by automatic annotation (unreviewed entries).

Sub-pathway: 2,5-dioxopentanoate from D-glucarate
Step 2 of 2: 5-dehydro-4-deoxyglucarate dehydratase (EC 4.2.1.41). Genes: HVA01_30750 (A0A511US76)
  5-dehydro-4-deoxy-D-glucarate + H(+) = 2,5-dioxopentanoate + CO2 + H2O [RHEA:24608]
